Organism: Populus trichocarpa
Source: MapMan bin assignment (PLAZA 5.0)

Atypical quiescin sulfhydryl oxidase (2):
- LOC7482870 (sulfhydryl oxidase 2)
- LOC7475544 (sulfhydryl oxidase 2)

MapMan bin: Protein modification > cysteine disulfide formation > apoplast
Identifier: 18.12.4
Parent bin: Protein modification > cysteine disulfide formation
Child terms with annotated genes: Protein modification > cysteine disulfide formation > apoplast > atypical quiescin sulfhydryl oxidase (QSOX) (2)
